Organism: Hymenobacter daecheongensis DSM 21074. Proteins placed by automatic annotation (unreviewed entries).

Sub-pathway: isopentenyl diphosphate from 1-deoxy-D-xylulose 5-phosphate
Step 1 of 6: 1-deoxy-D-xylulose-5-phosphate reductoisomerase (EC 1.1.1.267). Genes: dxr (SAMN02745146_1123, A0A1M6CE06)
  2-C-methyl-D-erythritol 4-phosphate + NADP(+) = 1-deoxy-D-xylulose 5-phosphate + NADPH + H(+) [RHEA:13717]
Step 2 of 6: 2-C-methyl-D-erythritol 4-phosphate cytidylyltransferase (EC 2.7.7.60). Genes: ispD (SAMN02745146_2928, A0A1M6IQ18)
  2-C-methyl-D-erythritol 4-phosphate + CTP + H(+) = 4-CDP-2-C-methyl-D-erythritol + diphosphate [RHEA:13429]
Step 3 of 6: 4-(cytidine 5'-diphospho)-2-C-methyl-D-erythritol kinase (EC 2.7.1.148). Genes: ispE (SAMN02745146_2317, A0A1M6GMX3)
  4-CDP-2-C-methyl-D-erythritol + ATP = 4-CDP-2-C-methyl-D-erythritol 2-phosphate + ADP + H(+) [RHEA:18437]
Step 4 of 6: 2-C-methyl-D-erythritol 2,4-cyclodiphosphate synthase (EC 4.6.1.12). Genes: ispF (SAMN02745146_0539, A0A1M6A813)
  4-CDP-2-C-methyl-D-erythritol 2-phosphate = 2-C-methyl-D-erythritol 2,4-cyclic diphosphate + CMP [RHEA:23864]
Step 5 of 6: (E)-4-hydroxy-3-methylbut-2-enyl-diphosphate synthase (flavodoxin) (EC 1.17.7.3); (E)-4-hydroxy-3-methylbut-2-enyl-diphosphate synthase (ferredoxin) (EC 1.17.7.1). Genes: ispG (SAMN02745146_2567, A0A1M6HMU0)
  (2E)-4-hydroxy-3-methylbut-2-enyl diphosphate + oxidized [flavodoxin] + H2O + 2 H(+) = 2-C-methyl-D-erythritol 2,4-cyclic diphosphate + reduced [flavodoxin] [RHEA:43604]
  (2E)-4-hydroxy-3-methylbut-2-enyl diphosphate + 2 oxidized [2Fe-2S]-[ferredoxin] + H2O = 2-C-methyl-D-erythritol 2,4-cyclic diphosphate + 2 reduced [2Fe-2S]-[ferredoxin] + H(+) [RHEA:26119]
Step 6 of 6: 4-hydroxy-3-methylbut-2-enyl diphosphate reductase (EC 1.17.7.4). Genes: ispH (SAMN02745146_2076, A0A1M6G1I9), ispH (SAMN02745146_2401, A0A1M6GUQ6)
  dimethylallyl diphosphate + 2 oxidized [2Fe-2S]-[ferredoxin] + H2O = (2E)-4-hydroxy-3-methylbut-2-enyl diphosphate + 2 reduced [2Fe-2S]-[ferredoxin] + 2 H(+) [RHEA:24825]
  isopentenyl diphosphate + 2 oxidized [2Fe-2S]-[ferredoxin] + H2O = (2E)-4-hydroxy-3-methylbut-2-enyl diphosphate + 2 reduced [2Fe-2S]-[ferredoxin] + 2 H(+) [RHEA:24488]

Pathway: isopentenyl diphosphate biosynthesis via DXP pathway (isoprenoid biosynthesis) in Hymenobacter daecheongensis DSM 21074.
